Transferases: transferring aldehyde or ketonic groups (EC 2.2) in the metabolic network seed_Seed272560_3 of Burkholderia pseudomallei (strain K96243)

- (S)-2-Aceto-2-hydroxybutanoate pyruvate-lyase (carboxylating) (rxn03194): 2-oxobutanoate + 2-(1-hydroxyethyl)thiamine diphosphate <=> thiamine diphosphate + (S)-2-ethyl-2-hydroxy-3-oxobutanoate [cytoplasm]. Genes: peg.3546 and peg.3547. EC 2.2.1.6
- Sedoheptulose-7-phosphate:D-glyceraldehyde-3-phosphate glycolaldehyde transferase (rxn01200): alpha-D-ribofuranose 5-phosphate + D-xylulose 5-phosphate <=> D-glyceraldehyde 3-phosphate + 2 H(+) + D-sedoheptulose 7-phosphate [cytoplasm]. Genes: (peg.4487 and peg.4488) or peg.5381. EC 2.2.1.1
- 2-Acetolactate pyruvate-lyase (carboxylating) (rxn02185): (2S)-2-acetolactate + thiamine diphosphate <=> 2-(1-hydroxyethyl)thiamine diphosphate + pyruvate [cytoplasm]. Genes: peg.3546 and peg.3547. EC 2.2.1.6
- D-Fructose 6-phosphate:D-glyceraldehyde-3-phosphate glycolaldehyde transferase (rxn00785): beta-D-fructose 6-phosphate + D-glyceraldehyde 3-phosphate <=> D-xylulose 5-phosphate + D-erythrose 4-phosphate [cytoplasm]. Genes: (peg.4487 and peg.4488) or peg.5381. EC 2.2.1.1
- sedoheptulose-7-phosphate:D-glyceraldehyde-3-phosphate glyceronetransferase (rxn01333): beta-D-fructose 6-phosphate + D-erythrose 4-phosphate <=> D-glyceraldehyde 3-phosphate + D-sedoheptulose 7-phosphate [cytoplasm]. Genes: peg.3444. EC 2.2.1.2
- 1-Deoxy-D-xylulose-5-phosphate pyruvate-lyase (carboxylating) (rxn03909): D-glyceraldehyde 3-phosphate + H(+) + pyruvate => CO2 + 1-deoxy-D-xylulose 5-phosphate [cytoplasm]. Genes: peg.1811. EC 2.2.1.7
